# Aminoacyl-tRNA biosynthesis - Flavobacterium album
KEGG pathway falb00970
Organism: Flavobacterium album (Prokaryotes > Bacteria > Bacteroidota > Flavobacterium)
Genes are placed on KEGG's reference pathway by orthology. The organism may not use every step.
Class: Genetic Information Processing > Translation

[Reactions]
  L-Tyrosine => L-Tyrosyl-tRNA(Tyr). ATP + L-Tyrosine + tRNA(Tyr) <=> AMP + Diphosphate + L-Tyrosyl-tRNA(Tyr) (R02918, EC 6.1.1.1). Catalysed by tyrosyl-tRNA synthetase: HYN59_02550.
  L-Alanine => L-Alanyl-tRNA. ATP + L-Alanine + tRNA(Ala) <=> AMP + Diphosphate + L-Alanyl-tRNA (R03038, EC 6.1.1.7). Catalysed by alanyl-tRNA synthetase: HYN59_08150.
  L-Arginine => L-Arginyl-tRNA(Arg). ATP + L-Arginine + tRNA(Arg) <=> AMP + Diphosphate + L-Arginyl-tRNA(Arg) (R03646, EC 6.1.1.19). Catalysed by arginyl-tRNA synthetase: HYN59_00665.
  L-Asparagine => L-Asparaginyl-tRNA(Asn). ATP + L-Asparagine + tRNA(Asn) <=> AMP + Diphosphate + L-Asparaginyl-tRNA(Asn) (R03648, EC 6.1.1.22). Catalysed by asparaginyl-tRNA synthetase: HYN59_02695.
  L-Cysteine => L-Cysteinyl-tRNA(Cys). ATP + L-Cysteine + tRNA(Cys) <=> AMP + Diphosphate + L-Cysteinyl-tRNA(Cys) (R03650, EC 6.1.1.16). Catalysed by cysteinyl-tRNA synthetase: HYN59_09710; cysteinyl-tRNA synthetase, unknown class: HYN59_10285.
  L-Glutamine => Glutaminyl-tRNA. ATP + L-Glutamine + tRNA(Gln) <=> AMP + Diphosphate + Glutaminyl-tRNA (R03652, EC 6.1.1.18). Catalysed by glutaminyl-tRNA synthetase: HYN59_04500.
  Glycine => Glycyl-tRNA(Gly). ATP + Glycine + tRNA(Gly) <=> AMP + Diphosphate + Glycyl-tRNA(Gly) (R03654, EC 6.1.1.14). Catalysed by glycyl-tRNA synthetase: HYN59_03585.
  L-Histidine => L-Histidyl-tRNA(His). ATP + L-Histidine + tRNA(His) <=> AMP + Diphosphate + L-Histidyl-tRNA(His) (R03655, EC 6.1.1.21). Catalysed by histidyl-tRNA synthetase: HYN59_17885.
  L-Isoleucine => L-Isoleucyl-tRNA(Ile). ATP + L-Isoleucine + tRNA(Ile) <=> AMP + Diphosphate + L-Isoleucyl-tRNA(Ile) (R03656, EC 6.1.1.5). Catalysed by isoleucyl-tRNA synthetase: HYN59_03875.
  L-Leucine => L-Leucyl-tRNA. ATP + L-Leucine + tRNA(Leu) <=> AMP + Diphosphate + L-Leucyl-tRNA (R03657, EC 6.1.1.4). Catalysed by leucyl-tRNA synthetase: HYN59_02620.
  L-Lysine => L-Lysyl-tRNA. ATP + L-Lysine + tRNA(Lys) <=> AMP + Diphosphate + L-Lysyl-tRNA (R03658, EC 6.1.1.6). Catalysed by lysyl-tRNA synthetase, class II: lysS (HYN59_08660).
  L-Methionine => L-Methionyl-tRNA. ATP + L-Methionine + tRNA(Met) <=> AMP + Diphosphate + L-Methionyl-tRNA (R03659, EC 6.1.1.10). Catalysed by methionyl-tRNA synthetase: HYN59_05275.
  L-Methionyl-tRNA + 10-Formyltetrahydrofolate <=> Tetrahydrofolate + N-Formylmethionyl-tRNA (R03940, EC 2.1.2.9). Catalysed by methionyl-tRNA formyltransferase: HYN59_00540.
  L-Phenylalanine => L-Phenylalanyl-tRNA(Phe). ATP + L-Phenylalanine + tRNA(Phe) <=> AMP + Diphosphate + L-Phenylalanyl-tRNA(Phe) (R03660, EC 6.1.1.20). Catalysed by phenylalanyl-tRNA synthetase alpha chain: HYN59_04015; phenylalanyl-tRNA synthetase beta chain: HYN59_10270.
  L-Proline => L-Prolyl-tRNA(Pro). ATP + L-Proline + tRNA(Pro) <=> AMP + Diphosphate + L-Prolyl-tRNA(Pro) (R03661, EC 6.1.1.15). Catalysed by prolyl-tRNA synthetase: HYN59_17735.
  L-Serine => L-Seryl-tRNA(Ser). ATP + L-Serine + tRNA(Ser) <=> AMP + Diphosphate + L-Seryl-tRNA(Ser) (R03662, EC 6.1.1.11). Catalysed by seryl-tRNA synthetase: HYN59_05470.
  L-Threonine => L-Threonyl-tRNA(Thr). ATP + L-Threonine + tRNA(Thr) <=> AMP + Diphosphate + L-Threonyl-tRNA(Thr) (R03663, EC 6.1.1.3). Catalysed by threonyl-tRNA synthetase: HYN59_16920.
  L-Tryptophan => L-Tryptophanyl-tRNA(Trp). ATP + L-Tryptophan + tRNA(Trp) <=> AMP + Diphosphate + L-Tryptophanyl-tRNA(Trp) (R03664, EC 6.1.1.2). Catalysed by tryptophanyl-tRNA synthetase: trpS (HYN59_04865).
  L-Valine => L-Valyl-tRNA(Val). ATP + L-Valine + tRNA(Val) <=> AMP + Diphosphate + L-Valyl-tRNA(Val) (R03665, EC 6.1.1.9). Catalysed by valyl-tRNA synthetase: HYN59_17030.
  L-Aspartate => L-Aspartyl-tRNA(Asp). tRNA(Asp) + L-Aspartate + ATP <=> L-Aspartyl-tRNA(Asp) + Diphosphate + AMP (R05577, EC 6.1.1.12). Catalysed by aspartyl-tRNA synthetase: HYN59_02965.
  L-Serine => L-Seryl-tRNA(Sec). ATP + L-Serine + tRNA(Sec) <=> AMP + Diphosphate + L-Seryl-tRNA(Sec) (R08218, EC 6.1.1.11). Catalysed by seryl-tRNA synthetase: HYN59_05470.

[Other genes on the map]
  HYN59_01700: tRNA-Ala [K14218]
  HYN59_04180: tRNA-Ala [K14218]
  HYN59_12155: tRNA-Ala [K14218]
  HYN59_16870: tRNA-Ala [K14218]
  HYN59_03900: tRNA-Arg [K14219]
  HYN59_11435: tRNA-Arg [K14219]
  HYN59_10420: tRNA-Arg [K14219]
  HYN59_12910: tRNA-Arg [K14219]
  HYN59_01880: tRNA-Arg [K14219]
  HYN59_05425: tRNA-Asn [K14220]
  HYN59_05415: tRNA-Asn [K14220]
  HYN59_02355: tRNA-Asp [K14221]
  HYN59_04510: tRNA-Cys [K14222]
  HYN59_02185: tRNA-Gln [K14223]
  HYN59_17725: tRNA-Glu [K14224]
  HYN59_17730: tRNA-Glu [K14224]
  HYN59_07000: tRNA-Gly [K14225]
  HYN59_06840: tRNA-Gly [K14225]
  HYN59_12130: tRNA-His [K14226]
  HYN59_16875: tRNA-Ile [K14227]
  HYN59_01705: tRNA-Ile [K14227]
  HYN59_12150: tRNA-Ile [K14227]
  HYN59_02260: tRNA-Leu [K14228]
  HYN59_05755: tRNA-Leu [K14228]
  HYN59_06835: tRNA-Leu [K14228]
  HYN59_17595: tRNA-Leu [K14228]
  HYN59_17590: tRNA-Lys [K14229]
  HYN59_17585: tRNA-Lys [K14229]
  HYN59_08220: tRNA-Met [K14230]
  HYN59_00565: tRNA-Met [K14230]
  HYN59_03475: tRNA-Met [K14230]
  HYN59_07290: tRNA-Phe [K14231]
  HYN59_08985: tRNA-Pro [K14232]
  HYN59_10450: tRNA-Pro [K14232]
  HYN59_00150: tRNA-Pro [K14232]
  HYN59_12015: tRNA-Ser [K14233]
  HYN59_10455: tRNA-Ser [K14233]
  HYN59_02830: tRNA-Ser [K14233]
  HYN59_08780: tRNA-Thr [K14234]
  HYN59_00820: tRNA-Thr [K14234]
  HYN59_08770: tRNA-Thr [K14234]
  HYN59_08790: tRNA-Trp [K14235]
  HYN59_08775: tRNA-Tyr [K14236]
  HYN59_15890: tRNA-Tyr [K14236]
  HYN59_13580: tRNA-Val [K14237]
  HYN59_17660: tRNA-Val [K14237]
